Acetoin degradation in Geobacter sulfurreducens PCA

Class: Ketone degradation. Proteins placed by automatic annotation (unreviewed entries).

Other members. Genes: GSU1222 (Q74DU3)
